RNA processing > RNA modification > rRNA/tRNA methylation > rRNA guanosine methyltransferase (RID2/Bud23/WBSCR22)
Galdieria sulphuraria, MapMan bin assignment (Mercator4 X4, Ensembl Plants 39)

Identifier: 16.7.7.4
Parent bin: RNA processing > RNA modification > rRNA/tRNA methylation

Genes assigned to this bin (1):
- Gasu_41580 (methyltransferase)
